Protein pupylation in Saccharopolyspora hirsuta

Class: Protein modification. Proteins placed by automatic annotation (unreviewed entries).

Other members. Genes: pafA (F1721_19760, A0A5M7BXU7)
